A KEGG organism pathway
Organism: Shouchella lehensis (Prokaryotes > Bacteria > Bacilli > Shouchella)
The steps and any description are KEGG's general ones. This genome's genes are matched to them by orthology.

[Reaction sequence 1 (genes listed for only part of it)]
(1) L-Glutamate => 4-Aminobutanoate. Reaction R00261. No gene is listed for this step.
(2) 4-Aminobutanoate <=> Succinate semialdehyde. 4-Aminobutanoate + 2-Oxoglutarate <=> Succinate semialdehyde + L-Glutamate (R01648, EC 2.6.1.19). Catalysed by 4-aminobutyrate aminotransferase: BleG1_2982.
(3) Succinate semialdehyde => Succinate. Succinate semialdehyde + NAD+ + H2O <=> Succinate + NADH + H+ (R00713, EC 1.2.1.16). Catalysed by succinate-semialdehyde dehydrogenase / glutarate-semialdehyde dehydrogenase: BleG1_1274, BleG1_0271. Alternatively: Succinate semialdehyde + NADP+ + H2O <=> Succinate + NADPH + H+ (R00714, EC 1.2.1.16, 1.2.1.79). Catalysed by succinate-semialdehyde dehydrogenase / glutarate-semialdehyde dehydrogenase: BleG1_1274, BleG1_0271.

[Reaction sequence 2 (genes listed for only part of it)]
(1) Acetyl-CoA <=> Acetoacetyl-CoA. 2 Acetyl-CoA <=> CoA + Acetoacetyl-CoA (R00238, EC 2.3.1.9). Catalysed by acetyl-CoA C-acetyltransferase: BleG1_3750, BleG1_1901, BleG1_0516.
(2) Acetoacetyl-CoA + Acetyl-CoA => (S)-3-Hydroxy-3-methylglutaryl-CoA. Reaction R01978. No gene is listed for this step.
(3) (S)-3-Hydroxy-3-methylglutaryl-CoA => Acetoacetate + Acetyl-CoA. (S)-3-Hydroxy-3-methylglutaryl-CoA <=> Acetyl-CoA + Acetoacetate (R01360, EC 4.1.3.4). Catalysed by hydroxymethylglutaryl-CoA lyase: BleG1_1031, BleG1_0617.
(4) Acetoacetate <=> (R)-3-Hydroxybutanoate. (R)-3-Hydroxybutanoate + NAD+ <=> Acetoacetate + NADH + H+ (R01361, EC 1.1.1.30). Catalysed by 3-hydroxybutyrate dehydrogenase: BleG1_1881.
(5) From the product of step 3: Acetoacetate => Acetone. Reaction R01366. No gene is listed for this step.

[Further reactions]
* Acetoacetate <=> Acetoacetyl-CoA. Succinyl-CoA + Acetoacetate <=> Succinate + Acetoacetyl-CoA (R00410, EC 2.8.3.5). Catalysed by 3-oxoacid CoA-transferase subunit A: BleG1_3915; 3-oxoacid CoA-transferase subunit B: BleG1_3914.
* Succinate <=> Fumarate. Quinone + Succinate <=> Hydroquinone + Fumarate (R02164, EC 1.3.5.1). Catalysed by succinate dehydrogenase flavoprotein subunit: BleG1_2655; succinate dehydrogenase iron-sulfur subunit: BleG1_2654; succinate dehydrogenase cytochrome b subunit: BleG1_2656.
* (R)-Malate <=> Pyruvate. (R)-Malate + NAD+ <=> Pyruvate + CO2 + NADH + H+ (R00215, EC 1.1.1.83). Catalysed by tartrate dehydrogenase/decarboxylase / D-malate dehydrogenase: BleG1_0382.
* Pyruvate => (S)-2-Acetolactate. (S)-2-Acetolactate + CO2 <=> 2 Pyruvate (R00226, EC 2.2.1.6). Catalysed by acetolactate synthase I/II/III large subunit: BleG1_2635, BleG1_0769; acetolactate synthase I/III small subunit: BleG1_2634.
* Crotonoyl-CoA <=> (S)-3-Hydroxybutanoyl-CoA. (S)-3-Hydroxybutanoyl-CoA <=> Crotonoyl-CoA + H2O (R03026, EC 4.2.1.150). Catalysed by short-chain-enoyl-CoA hydratase: BleG1_1323.
* (S)-3-Hydroxybutanoyl-CoA <=> Acetoacetyl-CoA. (S)-3-Hydroxybutanoyl-CoA + NAD+ <=> Acetoacetyl-CoA + NADH + H+ (R01975, EC 1.1.1.35). Catalysed by 3-hydroxyacyl-CoA dehydrogenase: BleG1_2977.
* (S)-3-Hydroxybutanoyl-CoA <=> Acetoacetyl-CoA. (S)-3-Hydroxybutanoyl-CoA + NADP+ <=> Acetoacetyl-CoA + NADPH + H+ (R01976, EC 1.1.1.157). Catalysed by 3-hydroxybutyryl-CoA dehydrogenase: BleG1_3749.

Name of this pathway: Butanoate metabolism - Shouchella lehensis
KEGG pathway ble00650
Class: Metabolism > Carbohydrate metabolism
